L-methionine biosynthesis via salvage pathway in Streptomyces mutabilis

Class: Amino-acid biosynthesis. Proteins placed by automatic annotation (unreviewed entries).

Sub-pathway: L-methionine from S-methyl-5-thio-alpha-D-ribose 1-phosphate
Step 1 of 6: S-methyl-5-thioribose-1-phosphate isomerase (EC 5.3.1.23). Genes: mtnA (FM21_03395, A0A086N238)
  5-(methylsulfanyl)-alpha-D-ribose 1-phosphate = 5-(methylsulfanyl)-D-ribulose 1-phosphate [RHEA:19989]
